Organism: Hanseniaspora guilliermondii. Proteins placed by automatic annotation (unreviewed entries).

Sub-pathway: glutathione from L-cysteine and L-glutamate
Step 1 of 2: glutamate--cysteine ligase (EC 6.3.2.2). Genes: HGUI_00239 (A0A1L0CTH3)
  L-cysteine + L-glutamate + ATP = gamma-L-glutamyl-L-cysteine + ADP + phosphate + H(+) [RHEA:13285]
Step 2 of 2: glutathione synthase (EC 6.3.2.3). Genes: HGUI_01282 (A0A1L0AY61)
  gamma-L-glutamyl-L-cysteine + glycine + ATP = glutathione + ADP + phosphate + H(+) [RHEA:13557]

Pathway: glutathione biosynthesis (sulfur metabolism) in Hanseniaspora guilliermondii.
